inositol diphosphates biosynthesis

Organism: Corchorus capsularis
Source: CcapsularisCyc enzyme list, placed on PMN pathways by enzyme name (computationally predicted pathway/genome database)

Reaction steps:
1. ATP + D-myo-inositol 1,3,4,5,6-pentakisphosphate => ADP + phytate + H+ (EC 2.7.1.158; RXN-7163)
   enzyme: inositol-1,3,4,5,6-pentakisphosphate 2-kinase, encoded by CCACVL1_08953, CCACVL1_15071
2. ATP + phytate => ADP + 1D-myoinositol 5-diphosphate 1,2,3,4,6-pentakisphosphate (EC 2.7.4.21; 2.7.1.152-RXN)
   enzyme: inositol hexakisphosphate kinase, encoded by CCACVL1_13868
3. 1D-myoinositol 5-diphosphate 1,2,3,4,6-pentakisphosphate + ATP => 3,5-bisdiphosphoinositol-1D-myo-inositol 2,3,4,6-tetrakisphosphate + ADP (EC 2.7.4.24; RXN-10979)
   no enzyme is linked to this step in the database
4. ATP + phytate => ADP + 1D-myo-inositol 1-diphosphate 2,3,4,5,6-pentakisphosphate (EC 2.7.4.24; RXN-10972)
   enzyme: inositol hexakisphosphate 1-kinase, encoded by CCACVL1_13868
   follows step 1
5. 1D-myo-inositol 1-diphosphate 2,3,4,5,6-pentakisphosphate + ATP => 1D-myo-inositol 1,5-bis(diphosphate) 2,3,4,6-tetrakisphosphate + ADP (EC 2.7.4.21, 2.7.4.24; RXN-10974)
   enzyme: 1-diphosphoinositol pentakisphosphate 5-kinase, encoded by CCACVL1_13868
6. ATP + phytate + H+ => ADP + 1D-myo-inositol 3-diphosphate 1,2,4,5,6-pentakisphosphate (EC 2.7.4; RXN-10971)
   no enzyme is linked to this step in the database
   follows step 1
7. 1D-myo-inositol 3-diphosphate 1,2,4,5,6-pentakisphosphate + ATP => 3,5-bisdiphosphoinositol-1D-myo-inositol 2,3,4,6-tetrakisphosphate + ADP + H+ (EC 2.7.4.24; RXN-10973)
   no enzyme is linked to this step in the database
8. 1D-myoinositol 5-diphosphate 1,2,3,4,6-pentakisphosphate + ATP => 1D-myo-inositol 1,5-bis(diphosphate) 2,3,4,6-tetrakisphosphate + ADP (EC 2.7.4.24; 2.7.4.24-RXN)
   enzyme: 5-diphosphoinositol-pentakisphosphate 1-kinase, encoded by CCACVL1_13868
   follows step 2
9. ATP + D-myo-inositol 1,3,4,5,6-pentakisphosphate => a diphospho-1D-myo-inositol tetrakisphosphate + ADP (EC 2.7.1; RXN-4941)
   no enzyme is linked to this step in the database

Genes (3): CCACVL1_08953, CCACVL1_15071, CCACVL1_13868

Identifier: PWY-6369
Synonyms: diphosphorylated inositol polyphosphates biosynthesis; inositol pyrophosphates biosynthesis
Pathway class: Cyclitol Biosynthesis
Evidence in the reference record: computational

Summary (from the reference record of this pathway):
In the early 1990s, two groups working independently discovered a novel subgroup of the inositol phosphate signaling family in which diphosphate groups are added to D-myo-inositol 1,3,4,5,6-pentakisphosphate and 1D-myo-inositol 1,2,3,4,5,6-hexakisphosphate [PMID 8440693, 8382679], forming compounds that are now known as "inositol pyrophosphates" or "diphosphoinositol polyphosphates" [PMID 16429326]. These molecules have been reported to be involved in the regulation of vesicle trafficking [PMID 12391334], transcription [PMID 12828642], chemotaxis [PMID 13678580], telomere maintenance [PMID 15561716, 15665079], apoptosis [PMID 15533939, 11337497], and DNA repair [PMID 11851397], and to mediate environmental stress responses [PMID 11956213, 15316027, 15342793, 15936174].

The concentration of the molecules appear to be tightly regulated with an extremely rapid turnover [PMID 19326391]. By inhibiting the enzymes that remove the pyrophosphate groups (encoded by NUDT3, NUDT4, NUDT10 and NUDT11) it was possible to calculate that their cellular pools were normally turning over at least 10 times every 40 min [PMID 8343137].

The pathway that leads to the biosynthesis of inositol pyrophosphates has been illucidated. Two main classes of enzymes are involved in yeast and mammals: 5-kinases (encoded in mammals by IP6K1, IP6K2 and IP6K3, and in yeast by KcsI) [PMID 10574768, 11502751] and 1/3 kinases (encoded in mammals by PPIP5K1 and PPIP5K2 and in yeast by Vip1) [PMID 17412958, 18981179].

All of these enzymes can phosphorylate 1D-myo-inositol 1,2,3,4,5,6-hexakisphosphate, generating either 1D-myoinositol 5-diphosphate 1,2,3,4,6-pentakisphosphate (in the case of IP6K) or a mixture of 1D-myo-inositol 1-diphosphate 2,3,4,5,6-pentakisphosphate and 1D-myo-inositol 3-diphosphate 1,2,4,5,6-pentakisphosphate (in the case of PPIP5K). These compounds, which contain a single pyrophosphate, are also known simply as InsP7. In addition, each enzyme class can continue to phosphorylate the product of the other enzyme class, resulting in a mixture of 1D-myo-inositol 1,5-bis(diphosphate) 2,3,4,6-tetrakisphosphate and 3,5-bisdiphosphoinositol-1D-myo-inositol 2,3,4,6-tetrakisphosphate, also known as InsP8 [PMID 18981179].

Another inositol pyrophosphate that is found in cells is a diphospho-1D-myo-inositol tetrakisphosphate, whose exact stereomeric structure has not been defined yet. This compound is synthesized from D-myo-inositol 1,3,4,5,6-pentakisphosphate by the three IP6K [PMID 10827188], as well as the inositol 1,3,4,6-tetrakisphosphate 5-kinase (IPMK) [PMID 11226235].
